Non-phosphorylated Entner-Doudoroff pathway in Aeromicrobium erythreum AR18

Genome GCF_001509405.1 (Actinomycetota); 9 of 11 orthologous groups present.

- Gdh, Glucose 1-dehydrogenase (COG1063; EC 1.1.1.47): Aeryth_RS01480 (WP_067853709.1, 392 aa), Aeryth_RS09160 (WP_067857556.1, 339 aa), Aeryth_RS14575 (WP_067860210.1, 382 aa), Aeryth_RS17355 (WP_083516323.1, 747 aa)
- Gld, Glucose 1-dehydrogenase (COG2303; EC 1.1.5.9): Aeryth_RS02475 (WP_067854227.1, 563 aa), Aeryth_RS03230 (WP_236749806.1, 542 aa), Aeryth_RS09945 (WP_067857970.1, 564 aa), Aeryth_RS16705 (WP_067860943.1, 537 aa)
- GntK, Gluconate kinase (COG3265; EC 2.7.1.12): Aeryth_RS08060 (WP_236749850.1, 183 aa)
- GntF, Gluconate kinase (COG1070; EC 2.7.1.12): Aeryth_RS09565 (WP_067857774.1, 461 aa)
- Gad, Gluconate dehydratase (COG4948; EC 4.2.1.39): Aeryth_RS03220 (WP_083516220.1, 316 aa)
- CutA, Glyceraldehyde dehydrogenase large chain (COG1529; EC 1.2.99.8): Aeryth_RS00590 (WP_067853230.1, 929 aa), Aeryth_RS06245 (WP_067856067.1, 776 aa)
- CutB, Glyceraldehyde dehydrogenase medium chain (COG1319; EC 1.2.99.8): Aeryth_RS00585 (WP_067853228.1, 276 aa)
- CutC, Glyceraldehyde dehydrogenase small chain (COG2080; EC 1.2.99.8): Aeryth_RS00590 (WP_067853230.1, 929 aa), Aeryth_RS06250 (WP_067856070.1, 161 aa)
- GarK, Glycerate 2-kinase (COG1929; EC 2.7.1.165): Aeryth_RS10770 (WP_067858382.1, 366 aa)
Not found in this genome: Gnl (COG3386), GckA (COG2379)
